Organism: Actinomadura syzygii. Proteins placed by automatic annotation (unreviewed entries).

Sub-pathway: D-ribose 5-phosphate from beta-D-ribopyranose
Step 2 of 2: ribokinase (EC 2.7.1.15). Genes: rbsK (FXF65_23170, A0A5D0U3C9)
  D-ribose + ATP = D-ribose 5-phosphate + ADP + H(+) [RHEA:13697]

Pathway: D-ribose degradation (carbohydrate metabolism) in Actinomadura syzygii.
